MapMan bin: Photosynthesis > photophosphorylation > ATP synthase complex
Species: Allium sativum
Database: MapMan bin assignment (PLAZA 5.0)
Identifier: 1.1.9
Parent bin: Photosynthesis > photophosphorylation
Child terms with annotated genes: Photosynthesis > photophosphorylation > ATP synthase complex > membrane CF0 subcomplex (34); Photosynthesis > photophosphorylation > ATP synthase complex > peripheral CF1 subcomplex (19); Photosynthesis > photophosphorylation > ATP synthase complex > assembly (5)

Photosynthesis > photophosphorylation > ATP synthase complex > membrane CF0 subcomplex (34):
Asa0G04825, Asa0G03180, Asa6G05309, Asa0G05489, Asa7G05006, Asa0G03735, Asa6G02974, Asa4G05325, Asa0G03730, Asa6G02972, Asa5G02778, Asa6G05312, Asa3G00114, Asa0G05488, Asa0G00763, Asa0G05480, Asa0G05481, Asa4G06520, Asa6G05310, Asa4G05330, Asa0G03181, Asa6G05311, Asa6G02973, Asa0G02927, Asa4G05326,
Asa4G05329, Asa4G06521, Asa6G02646, Asa4G05096, Asa0G03731, Asa2G03991, Asa4G05097, Asa7G00269, Asa6G04145

Photosynthesis > photophosphorylation > ATP synthase complex > peripheral CF1 subcomplex (19):
Asa4G00083, Asa7G03845, Asa8G00885, Asa6G05216, Asa6G05344, Asa7G00666, Asa5G05939, Asa5G00232, Asa3G02115, Asa7G05005, Asa2G01582, Asa4G05331, Asa4G05098, Asa0G02553, Asa3G03523, Asa0G03690, Asa8G05199, Asa4G05099, Asa0G03739

Photosynthesis > photophosphorylation > ATP synthase complex > assembly (5):
- Asa2G03978
- Asa2G03979
- Asa4G04904
- Asa4G05804
- Asa6G02913
